Organism: Quercus lobata
Source: MapMan bin assignment (PLAZA 5.0)

Demethylase (2):
LOC115966257, LOC115995111

Demethylase (1):
QL12p022937

MapMan bin: RNA processing > RNA modification > mRNA methylation > N6-methyladenosine demethylation
Identifier: 16.5.8.3
Parent bin: RNA processing > RNA modification > mRNA methylation
Child terms with annotated genes: RNA processing > RNA modification > mRNA methylation > N6-methyladenosine demethylation > demethylase (ALKBH9) (2); RNA processing > RNA modification > mRNA methylation > N6-methyladenosine demethylation > demethylase (ALKBH10) (1)
